Lipopolysaccharide biosynthesis in Vibrio navarrensis

Class: Bacterial outer membrane biogenesis. Proteins placed by automatic annotation (unreviewed entries).

Member: 3-deoxy-8-phosphooctulonate synthase (EC 2.5.1.55). Genes: kdsA (EA26_04590, A0A099LWB9)
  D-arabinose 5-phosphate + phosphoenolpyruvate + H2O = 3-deoxy-alpha-D-manno-2-octulosonate-8-phosphate + phosphate [RHEA:14053]
Member: Kdo2-lipid IVA acyltransferase (EC 2.3.1.241). Genes: lpxL (EA26_01815, A0A099LS40)
  an alpha-Kdo-(2->4)-alpha-Kdo-(2->6)-lipid IVA + a fatty acyl-[ACP] = an alpha-Kdo-(2->4)-alpha-Kdo-(2->6)-(acyl)-lipid IVA + holo-[ACP] [RHEA:69396]
Member: acyl-Kdo2-lipid IVA acyltransferase (EC 2.3.1.243). Genes: lpxM (EA26_01975, A0A099LR58)
  an alpha-Kdo-(2->4)-alpha-Kdo-(2->6)-(acyl)-lipid IVA + a fatty acyl-[ACP] = an alpha-Kdo-(2->4)-alpha-Kdo-(2->6)-lipid A + holo-[ACP] [RHEA:69400]
